Pathway: Pentose and glucuronate interconversions - Leisingera aquaemixtae
KEGG pathway laqu00040
Organism: Leisingera aquaemixtae (Prokaryotes > Bacteria > Alphaproteobacteria > Leisingera)
Derived from the reference map by orthology, which does not show that the pathway is active here.
Class: Metabolism > Carbohydrate metabolism

[Reactions]
* D-Glucose 1-phosphate => UDP-glucose. UTP + D-Glucose 1-phosphate <=> Diphosphate + UDP-glucose (R00289, EC 2.7.7.9). Catalysed by UTP--glucose-1-phosphate uridylyltransferase: galU (R2C4_17785).
* L-Gulonate <=> D-Fructuronate. L-Gulonate + NAD+ <=> D-Fructuronate + NADH + H+ (R10848, EC 1.1.1.380). Catalysed by L-gulonate 5-dehydrogenase: R2C4_00640.
* 2,5-Dioxopentanoate => 2-Oxoglutarate. 2,5-Dioxopentanoate + NAD+ + H2O <=> 2-Oxoglutarate + NADH + H+ (R11768, EC 1.2.1.-). Catalysed by alpha-ketoglutaric semialdehyde dehydrogenase: R2C4_12855.
* D-Ribulose 5-phosphate <=> D-Xylulose 5-phosphate (R01529, EC 5.1.3.1). Catalysed by ribulose-phosphate 3-epimerase: R2C4_13320.
* D-Ribulose 1-phosphate <=> Glycerone phosphate + Glycolaldehyde (R12696, EC 4.1.2.17). Catalysed by L-fuculose-phosphate aldolase: R2C4_08745.
